# RNA degradation - Halobaculum rubrum
KEGG pathway hrm03018
Organism: Halobaculum rubrum (Prokaryotes > Archaea > Methanobacteriota > Halobaculum)
The steps and any description are KEGG's general ones. This genome's genes are matched to them by orthology.
Class: Genetic Information Processing > Folding, sorting and degradation

## Genes
- K6T25_14025: enolase [K01689; EC 4.2.1.11]
- K6T25_04265: ribonuclease R [K12573; EC 3.1.13.1]
- K6T25_01455: RecQ family ATP-dependent DNA helicase [K03654; EC 5.6.2.4]
- K6T25_01650: RecQ family ATP-dependent DNA helicase [K03654; EC 5.6.2.4]
- K6T25_14660: ribonuclease J [K12574; EC 3.1.-.-]
- dnaK (K6T25_11410): molecular chaperone DnaK [K04043]
